1802.11 (emmamglass/ProbioticsAndWomensHealth): Pentose and glucuronate interconversions
Organism: Mycobacterium farcinogenes
8 reactions and 35 genes.
The model file names no subsystems; reactions are grouped by the subsystem or pathway that their identifiers have in BiGG, VMH, KEGG or MetaCyc, so a group may be only a fragment of its pathway.
Identifiers like skl:C7J89_02195 are KEGG genes, often of other species, which seem to stand in for this genome's matching genes.

1. 2-Dehydro-3-Deoxy-D-Pentonate Glycolaldehyde-Lyase (Pyruvate-Forming), EC 4.1.2.28
   2-Dehydro-3-deoxy-D-xylonate <=> Glycolaldehyde + Pyruvate  (cytosol)
   Genes: skl:C7J89_02195

2. 2,3-cis-polyol(DPN) dehydrogenase (C3-5), EC 1.1.1.9
   Xylitol + NAD <=> D-Lyxulose + NADH + H+  (cytosol)
   Genes: myv:G155_12060 or mgo:AFA91_24330 or mva:Mvan_5590

3. Xylulokinase, EC 2.7.1.17
   ATP + D-Lyxulose <=> ADP + H+ + D-Xylulose5-phosphate  (cytosol)
   Genes: myn:MyAD_13080

4. 2-Dehydro-3-deoxy-D-gluconate:NAD+ 5-oxidoreductase, EC 1.1.1.125, 1.1.1.127
   NAD + 2-keto-3-deoxygluconate <=> 2,5-Diketo-3-deoxy-D-gluconate + NADH + H+  (cytosol)
   Genes: osg:BST96_14610 or sted:SPTER_49330 or kfl:Kfla_4181 or now:GBF35_26585 or gme:Gmet_2206 or ndp:E2C04_03265 or paeg:AI22_29275 or mgi:Mflv_1263 or shz:shn_23460

5. ATP:D-ribulose 5-phosphotransferase, EC 2.7.1.16
   alpha-D-Ribulose + ATP <=> ADP + H+ + D-Ribulose5-phosphate  (cytosol)
   Genes: now:GBF35_07670

6. GALU, EC 2.7.7.9
   UTP + Glucose-1-phosphate <=> PPi + UDP-glucose  (cytosol)
   Genes: mft:XA26_56140 or myv:G155_24240 or dao:Desac_2149

7. 2-dehydro-3-deoxy-D-arabinonate hydro-lyase (2,5-dioxopentanoate-forming), EC 4.2.1.141
   2-Dehydro-3-deoxy-D-xylonate => H2O + 2,5-Dioxopentanoate  (cytosol)

8. 2,5-dioxopentanoate:NADP+ 5-oxidoreductase, EC 1.2.1.26, 1.2.1.3
   2,5-Dioxopentanoate + H2O + NADP <=> NADPH + 2-Oxoglutarate + 2 H+  (cytosol)
   Genes: mft:XA26_02710 or rhod:AOT96_30700 or bxe:Bxe_A0172 or mft:XA26_18070 or mft:XA26_07870 or mit:OCO_33880 or mft:XA26_28610 or sld:T261_0279 or bxe:Bxe_B1418 or myv:G155_01350 or mgo:AFA91_10050 or myv:G155_20525 or myv:G155_10815 or myv:G155_12000 or myv:G155_05120 or mjd:JDM601_0095 or myv:G155_20475

Genes: skl:C7J89_02195, mft:XA26_02710, rhod:AOT96_30700, bxe:Bxe_A0172, mft:XA26_18070, mft:XA26_07870, mit:OCO_33880, mft:XA26_28610, sld:T261_0279, bxe:Bxe_B1418, myv:G155_01350, mgo:AFA91_10050, myv:G155_20525, myv:G155_10815, myv:G155_12000, myv:G155_05120, mjd:JDM601_0095, myv:G155_20475, myv:G155_12060, mgo:AFA91_24330, mva:Mvan_5590, osg:BST96_14610, sted:SPTER_49330, kfl:Kfla_4181, now:GBF35_26585, gme:Gmet_2206, ndp:E2C04_03265, paeg:AI22_29275, mgi:Mflv_1263, shz:shn_23460, now:GBF35_07670, mft:XA26_56140, myv:G155_24240, dao:Desac_2149, myn:MyAD_13080